1206721.4 (emmamglass/ProbioticsAndWomensHealth): Thiamine metabolism
Organism: Nocardia asiatica NBRC 100129
9 reactions and 12 genes.
The model file names no subsystems; reactions are grouped by the subsystem or pathway that their identifiers have in BiGG, VMH, KEGG or MetaCyc, so a group may be only a fragment of its pathway.
The model names genes by KEGG entries, such as noz:DMB37_08230. These are probably homologs, not this organism's own genes.

1. 1-Deoxy-D-Xylulose-5-Phosphate Synthase, EC 2.2.1.7
   Glyceraldehyde3-phosphate + Pyruvate + H+ => 1-deoxy-D-xylulose5-phosphate + CO2  (cytosol)
   Genes: noz:DMB37_08230 or nno:NONO_c55640

2. Thiamin Hydrolase, EC 3.5.99.2
   Toxopyrimidine + 4-Methyl-5--2-hydroxyethyl-thiazole => H2O + Thiamin  (cytosol)
   Genes: noz:DMB37_30555

3. glycine oxidase, EC 1.4.3.19
   Glycine => Iminoglycine + 2 H+  (cytosol)
   Genes: noz:DMB37_18750

4. Hydroxymethylpyrimidine Kinase (Phosphorylating), EC 2.7.1.49
   ATP + Toxopyrimidine <=> ADP + H+ + 4-Amino-5-phosphomethyl-2-methylpyrimidine  (cytosol)
   Genes: nfa:NFA_53190

5. Hydroxymethylpyrimidine Phosphokinase, EC 2.7.4.7
   4-Amino-5-phosphomethyl-2-methylpyrimidine + ATP <=> ADP + 4-Amino-2-methyl-5-diphosphomethylpyrimidine  (cytosol)
   Genes: nfa:NFA_53190

6. Tmp-Ppase, EC 2.5.1.3
   4-Methyl-5--2-phosphoethyl-thiazole + 4-Amino-2-methyl-5-diphosphomethylpyrimidine + H+ <=> PPi + Thiamine phosphate  (cytosol)
   Genes: noz:DMB37_18755

7. Rxnqt-4191.D, EC 3.1.3.-, 3.1.3.100, 3.1.3.2
   Thiamine phosphate + H2O => Thiamin + Phosphate + H+  (cytosol)
   Genes: psuu:Psuf_007680 or llm:llmg_1854 or nbr:O3I_000910 or ncy:NOCYR_4321

8. Thiamin Diphosphate Phosphohydrolase, EC 3.6.1.15
   TPP + H2O <=> Phosphate + H+ + Thiamine phosphate  (cytosol)
   Genes: psuu:Psuf_007680 or nbr:O3I_000910 or ncy:NOCYR_4321

9. ATP:thiamin-phosphate phosphotransferase, EC 2.7.4.16
   ATP + Thiamine phosphate => ADP + TPP  (cytosol)
   Genes: nbr:O3I_031630 or thh:CDI07_02745

Genes: psuu:Psuf_007680, llm:llmg_1854, nbr:O3I_000910, ncy:NOCYR_4321, noz:DMB37_08230, nno:NONO_c55640, noz:DMB37_18755, nbr:O3I_031630, thh:CDI07_02745, noz:DMB37_30555, noz:DMB37_18750, nfa:NFA_53190